Organism: Trochodendron aralioides
Source: MapMan bin assignment (PLAZA 5.0)

Genes assigned to this bin (1):
- TAR628G0803

MapMan bin: Cell cycle organisation > mitosis and meiosis > meiotic recombination > meiotic crossover > class I interference-sensitive crossover pathway > transverse filament protein of synaptonemal complex (ZYP1/ZIP1)
Identifier: 13.3.5.5.1.3
Parent bin: Cell cycle organisation > mitosis and meiosis > meiotic recombination > meiotic crossover > class I interference-sensitive crossover pathway
